Carbon fixation in photosynthetic organisms - Rickettsia oklahomensis
KEGG pathway rof00710
Organism: Rickettsia oklahomensis (Prokaryotes > Bacteria > Alphaproteobacteria > Rickettsia)
Projected from a reference pathway through KEGG orthologs, so not all of it need apply to this organism.
Only part of this genome's gene assignments is listed here.
Class: Metabolism > Energy metabolism

Reactions:
D-Ribose 5-phosphate <=> D-Ribulose 5-phosphate (R01056, EC 5.3.1.6). Catalysed by ribose 5-phosphate isomerase B: rpiB (AAGW17_03205).
Oxaloacetate => (S)-Malate. (S)-Malate + NAD+ <=> Oxaloacetate + NADH + H+ (R00342, EC 1.1.1.37). Catalysed by malate dehydrogenase: mdh (AAGW17_03635).
Pyruvate => Phosphoenolpyruvate. ATP + Pyruvate + Orthophosphate <=> AMP + Phosphoenolpyruvate + Diphosphate (R00206, EC 2.7.9.1). Catalysed by pyruvate, orthophosphate dikinase: ppdK (AAGW17_04415).

Modules complete in this genome:
CAM (Crassulacean acid metabolism), light (M00169)
